Multi-process regulation > phosphatidylinositol and inositol phosphate system > phosphatidylinositol 3,5-bisphosphate signalling > phosphatidylinositol 3-phosphate 5-kinase (FAB1)
Spirodela polyrhiza, MapMan bin assignment (MapMan store resource 545)

Identifier: 27.6.3.1
Parent bin: Multi-process regulation > phosphatidylinositol and inositol phosphate system > phosphatidylinositol 3,5-bisphosphate signalling

Genes assigned to this bin (5):
- spipo0g0034600
- spipo9g0043700
- spipo20g0006500
- spipo20g0015300
- spipo7g0041300
